# Nucleotide metabolism > deoxynucleotides > biosynthesis > thymidylate synthase

Organism: Chenopodium quinoa
Source: MapMan bin assignment (PLAZA 5.0)

Genes assigned to this bin (4):
- AUR62025833
- LOC110698439 (bifunctional dihydrofolate reductase-thymidylate synthase 1-like)
- AUR62014147
- LOC110705118 (bifunctional dihydrofolate reductase-thymidylate synthase 1-like)

Identifier: 6.3.1.2
Parent bin: Nucleotide metabolism > deoxynucleotides > biosynthesis
